Protein homeostasis > autophagy > phagophore expansion > ATG12-ATG5-ATG16 conjugation system > regulatory factor (ATG5)
Cucumis sativus L., MapMan bin assignment (PLAZA 5.0)

Identifier: 19.3.3.3.2
Parent bin: Protein homeostasis > autophagy > phagophore expansion > ATG12-ATG5-ATG16 conjugation system

Genes assigned to this bin (1):
- CsaV3_3G018020
